Glycine cleavage in Arachidicoccus soli KIS59-12

Genome GCF_003600625.1 (Bacteroidota); 5 of 5 orthologous groups present.

- GcvP1, Glycine cleavage system protein P (pyridoxal-binding), N-terminal domain (COG0403; EC 1.4.4.2): D6B99_RS03535 (WP_119985136.1, 955 aa)
  N(6)-[(R)-lipoyl]-L-lysyl-[glycine-cleavage complex H protein] + glycine + H(+) = N(6)-[(R)-S(8)-aminomethyldihydrolipoyl]-L-lysyl-[glycine-cleavage complex H protein] + CO2
- GcvP2, Glycine cleavage system protein P (pyridoxal-binding), C-terminal domain (COG1003; EC 1.4.4.2): D6B99_RS03535 (WP_119985136.1, 955 aa)
  N(6)-[(R)-lipoyl]-L-lysyl-[glycine-cleavage complex H protein] + glycine + H(+) = N(6)-[(R)-S(8)-aminomethyldihydrolipoyl]-L-lysyl-[glycine-cleavage complex H protein] + CO2
- GcvT, Glycine cleavage system protein T (aminomethyltransferase) (COG0404; EC 2.1.2.10): D6B99_RS17095 (WP_119990677.1, 363 aa)
  N(6)-[(R)-S(8)-aminomethyldihydrolipoyl]-L-lysyl-[protein] + (6S)-5,6,7,8-tetrahydrofolate = N(6)-[(R)-dihydrolipoyl]-L-lysyl-[protein] + (6R)-5,10-methylene-5,6,7,8-tetrahydrofolate + NH4(+)
- GcvH, Glycine cleavage system protein H (lipoate-binding) (COG0509): D6B99_RS00210 (WP_119983925.1, 126 aa)
- Lpd, Dihydrolipoyl dehydrogenase (COG1249; EC 1.8.1.4): D6B99_RS05095 (WP_119985733.1, 469 aa)
  N(6)-[(R)-dihydrolipoyl]-L-lysyl-[protein] + NAD(+) = N(6)-[(R)-lipoyl]-L-lysyl-[protein] + NADH + H(+)
